A KEGG organism pathway
Organism: Mitsuaria sp. 7 (Prokaryotes > Bacteria > Betaproteobacteria > Roseateles)
Derived from the reference map by orthology, which does not show that the pathway is active here.

## Reactions
  Geranylgeranyl diphosphate => Prephytoene diphosphate. 2 Geranylgeranyl diphosphate <=> Diphosphate + Prephytoene diphosphate (R02065, EC 2.5.1.32). Catalysed by 15-cis-phytoene synthase: ABE85_14155.
  Prephytoene diphosphate => 15-cis-Phytoene. Prephytoene diphosphate <=> Diphosphate + 15-cis-Phytoene (R04218, EC 2.5.1.32). Catalysed by 15-cis-phytoene synthase: ABE85_14155.
  Prephytoene diphosphate => 15-cis-Phytoene. Prephytoene diphosphate <=> all-trans-Phytoene + Diphosphate (R07270, EC 2.5.1.32). Catalysed by 15-cis-phytoene synthase: ABE85_14155.

Name of this pathway: Carotenoid biosynthesis - Mitsuaria sp. 7
KEGG pathway miu00906
Class: Metabolism > Metabolism of terpenoids and polyketides
